# Photosynthesis > photophosphorylation > photosystem II > photosynthetic acclimation > thylakoid grana stacking

Organism: Tripterygium wilfordii
Source: MapMan bin assignment (PLAZA 5.0)

Photosynthesis > photophosphorylation > photosystem II > photosynthetic acclimation > thylakoid grana stacking > regulatory factor (RIQ) (3):
TWI60G0438, TWI81G0140, TWI81G0640

Photosynthesis > photophosphorylation > photosystem II > photosynthetic acclimation > thylakoid grana stacking > regulatory factor (CURT) (7):
- TWI59G0709
- TWI59G0208
- TWI74G1478
- TWI14G0688
- TWI12G1124
- TWI14G0693
- TWI77G0595

Identifier: 1.1.1.5.4
Parent bin: Photosynthesis > photophosphorylation > photosystem II > photosynthetic acclimation
Child terms with annotated genes: Photosynthesis > photophosphorylation > photosystem II > photosynthetic acclimation > thylakoid grana stacking > regulatory factor (RIQ) (3); Photosynthesis > photophosphorylation > photosystem II > photosynthetic acclimation > thylakoid grana stacking > regulatory factor (CURT) (7)
